Pathway: Homologous recombination - Saccharothrix camelliae
KEGG pathway scah03440
Organism: Saccharothrix camelliae (Prokaryotes > Bacteria > Actinomycetota > Saccharothrix)
Derived from the reference map by orthology, which does not show that the pathway is active here.
Only part of this genome's gene assignments is listed here.
Class: Genetic Information Processing > Replication and repair

[Genes]
  recA (AB0F89_36430): recombination protein RecA [K03553]
